Organism: Streptomyces spinoverrucosus. Proteins placed by automatic annotation (unreviewed entries).

Member: 2-phospho-L-lactate transferase (EC 2.7.8.28). Genes: cofD (SSP24_77850, A0A4Y3VWV8)
  enolpyruvoyl-2-diphospho-5'-guanosine + 7,8-didemethyl-8-hydroxy-5-deazariboflavin = dehydro coenzyme F420-0 + GMP + H(+) [RHEA:27510]
Member: phosphoenolpyruvate guanylyltransferase (EC 2.7.7.105). Genes: cofC (SSP24_46120, A0A4Y3VJC3)
  phosphoenolpyruvate + GTP + H(+) = enolpyruvoyl-2-diphospho-5'-guanosine + diphosphate [RHEA:30519]
Member: coenzyme F420-0:L-glutamate ligase (EC 6.3.2.31); coenzyme F420-1:gamma-L-glutamate ligase (EC 6.3.2.34); dehydro coenzyme F420 reductase (EC 1.3.8.17). Genes: fbiB (SSP24_77860, A0A4Y3VWJ2)
  oxidized coenzyme F420-0 + GTP + L-glutamate = oxidized coenzyme F420-1 + GDP + phosphate + H(+) [RHEA:30555]
  oxidized coenzyme F420-1 + GTP + L-glutamate = oxidized coenzyme F420-2 + GDP + phosphate + H(+) [RHEA:30523]
  oxidized coenzyme F420-0 + FMN + H(+) = dehydro coenzyme F420-0 + FMNH2 [RHEA:60360]

Pathway: coenzyme F420 biosynthesis (cofactor biosynthesis) in Streptomyces spinoverrucosus.
